# Acarbose and validamycin biosynthesis - Hafnia paralvei
KEGG pathway hpar00525
Organism: Hafnia paralvei (Prokaryotes > Bacteria > Enterobacteria > Hafnia)
The steps and any description are KEGG's general ones. This genome's genes are matched to them by orthology.
Only part of this genome's gene assignments is listed here.
Class: Metabolism > Biosynthesis of other secondary metabolites

[Reactions]
- D-Glucose 1-phosphate => dTDP-glucose. dTTP + D-Glucose 1-phosphate <=> Diphosphate + dTDP-glucose (R02328, EC 2.7.7.24). Catalysed by glucose-1-phosphate thymidylyltransferase: AL518_12400.
- dTDP-glucose => dTDP-4-oxo-6-deoxy-D-glucose. dTDP-glucose <=> dTDP-4-oxo-6-deoxy-D-glucose + H2O (R06513, EC 4.2.1.46). Catalysed by dTDP-glucose 4,6-dehydratase: AL518_03885.
